One subsystem of EMBL GEMs Albimonas pacifica CGMCC 1 11030, a genome-scale metabolic model of Albimonas pacifica CGMCC 1 11030: 72 reactions and 91 genes.
The model file names no subsystems; reactions are grouped by the subsystem or pathway that their identifiers have in BiGG, VMH, KEGG or MetaCyc, so a group may be only a fragment of its pathway.

1. 2 Phosphoglycolate transport inout via proton symport
   H+ [extracellular space] + 2-Phosphoglycolate [extracellular space] <=> 2-Phosphoglycolate [cytosol] + H+ [cytosol]

2. 3  AMP transport inout via proton symport
   3'-AMP [extracellular space] + H+ [extracellular space] <=> H+ [cytosol] + 3'-AMP [cytosol]

3. 3  CMP transport in via proton symport
   3'-cmp [extracellular space] + H+ [extracellular space] <=> H+ [cytosol] + 3'-cmp [cytosol]

4. Guanosine 3  phsophate transport inout via proton symport
   3'-GMP [extracellular space] + H+ [extracellular space] <=> H+ [cytosol] + 3'-GMP [cytosol]

5. 3  UMP transport in via proton symport
   3'-UMP [extracellular space] + H+ [extracellular space] <=> H+ [cytosol] + 3'-UMP [cytosol]

6. 4-hydroxy-L-threonine transport
   4-Hydroxy-L-threonine [extracellular space] <=> 4-Hydroxy-L-threonine [periplasm]
   Genes: WP_092862520.1

7. L-alanine transport via ABC system
   ATP [cytosol] + H2O [cytosol] + L-Alanine [extracellular space] => ADP [cytosol] + L-Alanine [cytosol] + H+ [cytosol] + Phosphate [cytosol]
   Genes: (WP_092856658.1 and WP_092857610.1 and WP_092858095.1 and WP_092861705.1 and WP_092862238.1) or (WP_092856662.1 and WP_092857835.1 and WP_092861697.1 and WP_092861705.1 and WP_092862236.1)

8. L-arabinose transport via proton symport
   L-Arabinose [extracellular space] + H+ [extracellular space] <=> L-Arabinose [cytosol] + H+ [cytosol]
   Genes: WP_092858916.1

9. Cadminum transport out via antiport
   Cadmium [cytosol] + H+ [extracellular space] + Potassium [extracellular space] => H+ [cytosol] + Potassium [cytosol] + Cadmium [extracellular space]
   Genes: WP_088636073.1

10. Citrate transport in via Ni complex
   Citrate [extracellular space] + H+ [extracellular space] + Nickel [extracellular space] => Citrate [cytosol] + H+ [cytosol] + Nickel [cytosol]

11. Cobalt (Co+2) transport via diffusion (extracellular to cytoplasm)
   Co2+ [cytosol] <=> Co2+ [extracellular space]

12. Chromate transport out via proton antiport
   H+ [extracellular space] + Chromate [cytosol] => H+ [cytosol] + Chromate [extracellular space]

13. Copper export via ATPase, EC 3.6.3.4
   ATP [cytosol] + Cu2+ [cytosol] + H2O [cytosol] => ADP [cytosol] + H+ [cytosol] + Phosphate [cytosol] + Cu2+ [extracellular space]
   Genes: WP_092860335.1

14. Diacetyl transport out via proton antiport
   H+ [extracellular space] + Diacetyl [cytosol] => H+ [cytosol] + Diacetyl [extracellular space]

15. D-alanine transport via proton symport
   D-Alanine [extracellular space] + H+ [extracellular space] <=> D-Alanine [cytosol] + H+ [cytosol]
   Genes: WP_092857677.1

16. Dodecanoate transport via proton symport
   Dodecanoate (n-C12:0) [periplasm] + H+ [periplasm] => Dodecanoate (n-C12:0) [cytosol] + H+ [cytosol]
   Genes: WP_092860581.1

17. Dextrin transport in via proton symport
   H+ [extracellular space] + Dextrin [extracellular space] => H+ [cytosol] + Dextrin [cytosol]

18. Iron (II) transport via ABC system
   ATP [cytosol] + H2O [cytosol] + Fe2+ [extracellular space] => ADP [cytosol] + Fe2+ [cytosol] + H+ [cytosol] + Phosphate [cytosol]
   Genes: WP_092865609.1

19. Iron  III  dicitrate transport via ABC system
   ATP [cytosol] + H2O [cytosol] + 2 Citrate [extracellular space] + Fe3+ [extracellular space] => ADP [cytosol] + 2 Citrate [cytosol] + Fe3+ [cytosol] + H+ [cytosol] + Phosphate [cytosol]
   Genes: WP_092858596.1 and WP_092858598.1 and WP_092858600.1

20. D-fructose transport via PEP:Pyr PTS
   Phosphoenolpyruvate [cytosol] + D-Fructose [extracellular space] => D-Fructose 1-phosphate [cytosol] + Pyruvate [cytosol]
   Genes: WP_092858835.1 or (WP_092857542.1 and WP_092858835.1 and WP_092864072.1)

21. D-galactonate transport via proton symport, reversible
   D-Galactonate [extracellular space] + H+ [extracellular space] <=> D-Galactonate [cytosol] + H+ [cytosol]

22. D galactose transport in via proton symport
   D-Galactose [extracellular space] + H+ [extracellular space] => D-Galactose [cytosol] + H+ [cytosol]
   Genes: WP_092858258.1 or WP_092858916.1

23. Galactitol transport via PEP:Pyr PTS
   Phosphoenolpyruvate [cytosol] + Galactitol [extracellular space] => Galactitol 1-phosphate [cytosol] + Pyruvate [cytosol]

24. D-glucose transport via ABC system, EC 3.6.3.17
   ATP [cytosol] + H2O [cytosol] + D-Glucose [extracellular space] => ADP [cytosol] + D-Glucose [cytosol] + H+ [cytosol] + Phosphate [cytosol]
   Genes: WP_092857685.1 and WP_092865298.1 and WP_092865302.1

25. L-glutamine transport via ABC system, EC 3.6.3.21
   ATP [cytosol] + H2O [cytosol] + L-Glutamine [extracellular space] => ADP [cytosol] + L-Glutamine [cytosol] + H+ [cytosol] + Phosphate [cytosol]
   Genes: (WP_092857775.1 and WP_092857777.1 and WP_092859055.1) or (WP_092858497.1 and WP_092859054.1 and WP_092859055.1)

26. L-glutamate transport via ABC system, EC 3.6.3.21
   ATP [cytosol] + H2O [cytosol] + L-Glutamate [extracellular space] => ADP [cytosol] + L-Glutamate [cytosol] + H+ [cytosol] + Phosphate [cytosol]
   Genes: WP_092857775.1 and WP_092859055.1

27. Glycine transport via ABC system
   ATP [cytosol] + H2O [cytosol] + Glycine [periplasm] => ADP [cytosol] + Glycine [cytosol] + H+ [cytosol] + Phosphate [cytosol]
   Genes: (WP_092864437.1 and WP_092864440.1 and WP_092864443.1 and WP_092864446.1) or (WP_092858483.1 and WP_092858485.1 and WP_092858487.1 and WP_092858491.1 and WP_092858493.1)

28. Glycine betaine transport via proton symport, reversible
   Glycine betaine [extracellular space] + H+ [extracellular space] <=> Glycine betaine [cytosol] + H+ [cytosol]
   Genes: WP_092865388.1

29. Sn-Glycerol 3-phosphate transport via ABC system, EC 3.6.3.20
   ATP [cytosol] + H2O [cytosol] + Glycerol 3-phosphate [extracellular space] => ADP [cytosol] + Glycerol 3-phosphate [cytosol] + H+ [cytosol] + Phosphate [cytosol]
   Genes: (WP_092861464.1 and WP_092861466.1 and WP_092861468.1) or (WP_092857415.1 and WP_092857417.1 and WP_092857419.1 and WP_092857685.1)

30. Hexadecanoate transport via proton symport
   H+ [periplasm] + Hexadecanoate (n-C16:0) [periplasm] => H+ [cytosol] + Hexadecanoate (n-C16:0) [cytosol]
   Genes: WP_092859441.1

31. Hexanesulfonate transport via ABC system
   ATP [cytosol] + H2O [cytosol] + Hexanesulfonate [extracellular space] => ADP [cytosol] + H+ [cytosol] + Phosphate [cytosol] + Hexanesulfonate [cytosol]

32. Mercury transport
   Hg2+ [extracellular space] <=> Hg2+ [cytosol]

33. L histidine reversible transport via proton symport
   H+ [extracellular space] + L-Histidine [extracellular space] <=> H+ [cytosol] + L-Histidine [cytosol]
   Genes: WP_092858075.1

34. L-isoleucine transport via ABC system
   ATP [cytosol] + H2O [cytosol] + L-Isoleucine [extracellular space] => ADP [cytosol] + H+ [cytosol] + L-Isoleucine [cytosol] + Phosphate [cytosol]
   Genes: (WP_092856658.1 and WP_092857610.1 and WP_092858095.1 and WP_092861705.1 and WP_092862238.1) or (WP_092856662.1 and WP_092857835.1 and WP_092861697.1 and WP_092861705.1 and WP_092862236.1)

35. L-leucine transport via ABC system
   ATP [cytosol] + H2O [cytosol] + L-Leucine [extracellular space] => ADP [cytosol] + H+ [cytosol] + L-Leucine [cytosol] + Phosphate [cytosol]
   Genes: (WP_092856658.1 and WP_092857610.1 and WP_092858095.1 and WP_092861705.1 and WP_092862238.1) or (WP_092856662.1 and WP_092857835.1 and WP_092861697.1 and WP_092861705.1 and WP_092862236.1)

36. L LACt3
   L-Lactate [cytosol] + H+ [extracellular space] => H+ [cytosol] + L-Lactate [extracellular space]
   Genes: WP_092863858.1

37. L lysine transport out via proton antiport reversible
   L-Lysine [cytosol] + H+ [extracellular space] => H+ [cytosol] + L-Lysine [extracellular space]
   Genes: WP_092859820.1

38. D malate transport in via proton symport
   H+ [extracellular space] + D-Malate [extracellular space] => H+ [cytosol] + D-Malate [cytosol]

39. Maltose transport via ABC system, EC 3.6.3.19
   ATP [cytosol] + H2O [cytosol] + Maltose [extracellular space] => ADP [cytosol] + H+ [cytosol] + Maltose [cytosol] + Phosphate [cytosol]
   Genes: WP_092857685.1 and WP_092865298.1 and WP_092865302.1

40. MALTHPabc
   ATP [cytosol] + H2O [cytosol] + Maltoheptaose [extracellular space] => ADP [cytosol] + H+ [cytosol] + Maltoheptaose [cytosol] + Phosphate [cytosol]
   Genes: WP_092857685.1 and WP_092865298.1 and WP_092865302.1

41. D-mannose transport via PEP:Pyr PTS
   Phosphoenolpyruvate [cytosol] + D-Mannose [extracellular space] => D-Mannose 6-phosphate [cytosol] + Pyruvate [cytosol]
   Genes: WP_092857542.1 and WP_092858835.1 and WP_092864072.1

42. Magnesium transport in/out via permease (no H+)
   Magnesium [extracellular space] => Magnesium [cytosol]
   Genes: WP_092864261.1

43. Manganese transport via ABC system, EC 3.6.3.35
   ATP [cytosol] + H2O [cytosol] + Mn2+ [extracellular space] => ADP [cytosol] + H+ [cytosol] + Mn2+ [cytosol] + Phosphate [cytosol]
   Genes: WP_092862184.1 and WP_092862186.1 and WP_092862188.1 and WP_092862190.1

44. Sodium proton antiporter (H:NA is 2)
   Sodium [cytosol] + 2 H+ [extracellular space] => 2 H+ [cytosol] + Sodium [extracellular space]
   Genes: WP_092858539.1

45. Ammonia ireversible transport (periplasm)
   H+ [periplasm] + Ammonium [periplasm] => H+ [cytosol] + Ammonium [cytosol]
   Genes: WP_092861897.1

46. Nitrate transport in via nitrite antiport
   Nitrite [cytosol] + Nitrate [extracellular space] => Nitrate [cytosol] + Nitrite [extracellular space]
   Genes: WP_092859953.1

47. O-antigen unit (O5) translocase
   H+ [periplasm] + Undecaprenyl diphosphate galactose-rhamnose-mannose-abequose-acetyl [cytosol] => H+ [cytosol] + Undecaprenyl diphosphate galactose-rhamnose-mannose-abequose-acetyl [periplasm]

48. O-antigen unit (O5) translocase
   Undecaprenyl diphosphate galactose-rhamnose-mannose-abequose-acetyl [periplasm] => Undecaprenyl diphosphate galactose-rhamnose-mannose-abequose-acetyl [extracellular space]

49. Pdima translocase
   Phthiocerol dimycocerosate A (Mtb) [cytosol] => Phthiocerol dimycocerosate A (Mtb) [extracellular space]

50. Phosphate transport via ABC system, EC 3.6.3.27
   ATP [cytosol] + H2O [cytosol] + Phosphate [extracellular space] => ADP [cytosol] + H+ [cytosol] + 2 Phosphate [cytosol]
   Genes: WP_092859406.1 or (WP_092859406.1 and WP_092859407.1 and WP_092859408.1 and WP_092859409.1)

51. Putrescine transport via ABC system, EC 3.6.3.31
   ATP [cytosol] + H2O [cytosol] + Putrescine [extracellular space] => ADP [cytosol] + H+ [cytosol] + Phosphate [cytosol] + Putrescine [cytosol]
   Genes: (WP_092856762.1 and WP_092857286.1 and WP_092857514.1 and WP_092861032.1) or (WP_092857123.1 and WP_092857125.1 and WP_092857127.1 and WP_092857662.1)

52. Agmatine/putrescine antiporter (periplasm)
   Putrescine [cytosol] + Agmatine [periplasm] <=> Agmatine [cytosol] + Putrescine [periplasm]

53. D-ribose transport via ABC system, EC 3.6.3.17
   ATP [cytosol] + H2O [cytosol] + D-Ribose [extracellular space] => ADP [cytosol] + H+ [cytosol] + Phosphate [cytosol] + D-Ribose [cytosol]
   Genes: (WP_092857685.1 and WP_092865298.1 and WP_092865302.1) or (WP_092856944.1 and WP_092856946.1 and WP_092856948.1 and WP_092856950.1)

54. L-rhamnose transport (ATP-dependent)
   ATP [cytosol] + H2O [cytosol] + L-Rhamnose [extracellular space] => ADP [cytosol] + H+ [cytosol] + Phosphate [cytosol] + L-Rhamnose [cytosol]
   Genes: WP_092859247.1 and WP_092859318.1 and WP_092859319.1 and WP_092865416.1 and WP_092865419.1

55. L-serine transport via ABC system (periplasm)
   ATP [cytosol] + H2O [cytosol] + L-Serine [periplasm] => ADP [cytosol] + H+ [cytosol] + Phosphate [cytosol] + L-Serine [cytosol]
   Genes: WP_092858483.1 and WP_092858485.1 and WP_092858487.1 and WP_092858491.1 and WP_092858493.1

56. Sulfate transport in via proton symport
   H+ [extracellular space] + Sulfate [extracellular space] => H+ [cytosol] + Sulfate [cytosol]
   Genes: WP_092857977.1 or WP_092864200.1

57. Spermidine transport via ABC system, EC 3.6.3.31
   ATP [cytosol] + H2O [cytosol] + Spermidine [extracellular space] => ADP [cytosol] + H+ [cytosol] + Phosphate [cytosol] + Spermidine [cytosol]
   Genes: WP_092856762.1 and WP_092857286.1 and WP_092857514.1 and WP_092861032.1

58. Sulfur diffusion
   Sulfur [extracellular space] <=> Sulfur [cytosol]
   Genes: none (spontaneous)

59. Sucrose transport via PEP:Pyr PTS
   Phosphoenolpyruvate [cytosol] + Sucrose [extracellular space] => Pyruvate [cytosol] + Sucrose 6-phosphate [cytosol]

60. Sulfate transport via ABC system, EC 3.6.3.25
   ATP [cytosol] + H2O [cytosol] + Sulfate [extracellular space] => ADP [cytosol] + H+ [cytosol] + Phosphate [cytosol] + Sulfate [cytosol]
   Genes: WP_092864200.1

61. Taurine transport via ABC system, EC 3.6.3.36
   ATP [cytosol] + H2O [cytosol] + Taurine [extracellular space] => ADP [cytosol] + H+ [cytosol] + Phosphate [cytosol] + Taurine [cytosol]
   Genes: WP_092858017.1 and WP_092858933.1 and WP_092865630.1

62. Thiamine transport via ABC system
   ATP [cytosol] + H2O [cytosol] + Thiamin [extracellular space] => ADP [cytosol] + H+ [cytosol] + Phosphate [cytosol] + Thiamin [cytosol]

63. Trehalose  transport via ABC system
   ATP [cytosol] + H2O [cytosol] + Trehalose [extracellular space] => ADP [cytosol] + H+ [cytosol] + Phosphate [cytosol] + Trehalose [cytosol]
   Genes: WP_092857685.1 and WP_092865298.1 and WP_092865302.1

64. Trehalose transport via PEP:Pyr PTS, EC 2.7.1.69
   Phosphoenolpyruvate [cytosol] + Trehalose [extracellular space] => Pyruvate [cytosol] + Alpha,alpha'-Trehalose 6-phosphate [cytosol]

65. Thiosulfate transport via ABC system, EC 3.6.3.25
   ATP [cytosol] + H2O [cytosol] + Thiosulfate [extracellular space] => ADP [cytosol] + H+ [cytosol] + Phosphate [cytosol] + Thiosulfate [cytosol]
   Genes: WP_092864200.1

66. Tetradecanoate transport via proton symport
   H+ [periplasm] + Tetradecanoate (n-C14:0) [periplasm] => H+ [cytosol] + Tetradecanoate (n-C14:0) [cytosol]
   Genes: WP_092860581.1

67. Urate permease
   H+ [extracellular space] + Urate [extracellular space] <=> H+ [cytosol] + Urate [cytosol]
   Genes: WP_092857298.1

68. L-valine transport via ABC system
   ATP [cytosol] + H2O [cytosol] + L-Valine [extracellular space] => ADP [cytosol] + H+ [cytosol] + Phosphate [cytosol] + L-Valine [cytosol]
   Genes: (WP_092856658.1 and WP_092857610.1 and WP_092858095.1 and WP_092861705.1 and WP_092862238.1) or (WP_092856662.1 and WP_092857835.1 and WP_092861697.1 and WP_092861705.1 and WP_092862236.1)

69. Xanthine transport in via proton symport
   H+ [extracellular space] + Xanthine [extracellular space] => H+ [cytosol] + Xanthine [cytosol]
   Genes: WP_092857298.1

70. D-xylose transport via ABC system
   ATP [cytosol] + H2O [cytosol] + D-Xylose [extracellular space] => ADP [cytosol] + H+ [cytosol] + Phosphate [cytosol] + D-Xylose [cytosol]
   Genes: (WP_092856932.1 and WP_092856934.1 and WP_092856936.1) or (WP_092857685.1 and WP_092865298.1 and WP_092865302.1) or (WP_092859247.1 and WP_092859319.1 and WP_092860501.1 and WP_092865416.1 and WP_092865419.1)

71. D-xylose transport in via proton symport
   H+ [extracellular space] + D-Xylose [extracellular space] => H+ [cytosol] + D-Xylose [cytosol]
   Genes: WP_092858848.1 or WP_092858916.1

72. Zinc transport out via antiport
   Zinc [cytosol] + H+ [extracellular space] + Potassium [extracellular space] => H+ [cytosol] + Potassium [cytosol] + Zinc [extracellular space]
   Genes: WP_088636073.1

Genes: WP_092862520.1, WP_092856658.1, WP_092857610.1, WP_092858095.1, WP_092861705.1, WP_092862238.1, WP_092856662.1, WP_092857835.1, WP_092861697.1, WP_092862236.1, WP_092858916.1, WP_088636073.1, WP_092860335.1, WP_092857677.1, WP_092860581.1, WP_092865609.1, WP_092858596.1, WP_092858598.1, WP_092858600.1, WP_092858835.1, WP_092857542.1, WP_092864072.1, WP_092858258.1, WP_092857685.1, WP_092865298.1, WP_092865302.1, WP_092857775.1, WP_092857777.1, WP_092859055.1, WP_092858497.1, WP_092859054.1, WP_092864437.1, WP_092864440.1, WP_092864443.1, WP_092864446.1, WP_092858483.1, WP_092858485.1, WP_092858487.1, WP_092858491.1, WP_092858493.1, WP_092865388.1, WP_092861464.1, WP_092861466.1, WP_092861468.1, WP_092857415.1, WP_092857417.1, WP_092857419.1, WP_092859441.1, WP_092858075.1, WP_092863858.1, WP_092859820.1, WP_092864261.1, WP_092862184.1, WP_092862186.1, WP_092862188.1, WP_092862190.1, WP_092858539.1, WP_092861897.1, WP_092859953.1, WP_092859406.1, WP_092859407.1, WP_092859408.1, WP_092859409.1, WP_092856762.1, WP_092857286.1, WP_092857514.1, WP_092861032.1, WP_092857123.1, WP_092857125.1, WP_092857127.1, WP_092857662.1, WP_092856944.1, WP_092856946.1, WP_092856948.1, WP_092856950.1, WP_092859247.1, WP_092859318.1, WP_092859319.1, WP_092865416.1, WP_092865419.1, WP_092857977.1, WP_092864200.1, WP_092858017.1, WP_092858933.1, WP_092865630.1, WP_092857298.1, WP_092856932.1, WP_092856934.1, WP_092856936.1, WP_092860501.1, WP_092858848.1

Subsystem: Transport